EMBL GEMs Nitrosomonas ureae Nm10: Nucleotide Salvage Pathway
Organism: Nitrosomonas ureae Nm10
72 reactions and 47 genes.
The model file names no subsystems; reactions are grouped by the subsystem or pathway that their identifiers have in BiGG, VMH, KEGG or MetaCyc, so a group may be only a fragment of its pathway.

- AMP + ATP <=> 2 ADP in the cytosol. Adenylate kinase (EC 2.7.4.3), encoded by WP_062560113.1.
- ATP => CAMP + Diphosphate in the cytosol. Adenylate cyclase (EC 4.6.1.1), encoded by WP_062558282.1 or WP_062558526.1.
- CAMP + H2O => AMP + H+ in the cytosol. 3',5'-cyclic-nucleotide phosphodiesterase (EC 3.1.4.53), encoded by WP_062559143.1 or WP_074702318.1.
- 2 ATP + H+ => P1,P4-Bis(5'-adenosyl) tetraphosphate + Diphosphate in the cytosol. Ap4A synthetase (EC 2.7.7), encoded by WP_062557873.1.
- P1,P4-Bis(5'-adenosyl) tetraphosphate + H2O => 2 ADP + 2 H+ in the cytosol. Ap4A hydrolase (EC 3.6.1.41), encoded by WP_062558558.1.
- ATP + H+ + H2O => ITP + Ammonium in the cytosol. ATP amine hydrolysis (spontaneous) (EC 3.5.4.18), spontaneous (no gene).
- AMP + ITP <=> ADP + IDP in the cytosol. Adentylate kinase (ITP), no gene assigned.
- H2O + ITP => H+ + IDP + Phosphate in the cytosol. Nucleoside-triphosphatase (ITP) (EC 3.6.1.5), encoded by WP_062558420.1.
- H2O + ITP => H+ + IMP + Diphosphate in the cytosol. Nucleoside triphosphate pyrophosphorylase (itp) (EC 3.6.1.8), encoded by WP_062557998.1.
- H2O + IMP => Inosine + Phosphate in the cytosol. 5'-nucleotidase (IMP) (EC 3.1.3.5), encoded by WP_062560026.1.
- Cytosine + H+ + H2O => Ammonium + Uracil in the cytosol. Cytosine deaminase (EC 3.5.4.1), encoded by WP_062558147.1.
- Deoxyuridine + Phosphate <=> 2-Deoxy-D-ribose 1-phosphate + Uracil in the cytosol. Deoxyuridine phosphorylase (EC 2.4.2.4), no gene assigned.
- Deoxyadenosine + Phosphate <=> 2-Deoxy-D-ribose 1-phosphate + Adenine in the cytosol. Purine-nucleoside phosphorylase (Deoxyadenosine) (EC 2.4.2.1), no gene assigned.
- Deoxyguanosine + Phosphate <=> 2-Deoxy-D-ribose 1-phosphate + Guanine in the cytosol. Purine-nucleoside phosphorylase (Deoxyguanosine) (EC 2.4.2.4), no gene assigned.
- Deoxyinosine + Phosphate <=> 2-Deoxy-D-ribose 1-phosphate + Hypoxanthine in the cytosol. Purine-nucleoside phosphorylase (Deoxyinosine) (EC 2.4.2.4), no gene assigned.
- Phosphate + Thymidine <=> 2-Deoxy-D-ribose 1-phosphate + Thymine in the cytosol. Thymidine phosphorylase (EC 2.4.2.4), no gene assigned.
- Hypoxanthine + 5-Phospho-alpha-D-ribose 1-diphosphate => IMP + Diphosphate in the cytosol. Hypoxanthine phosphoribosyltransferase (Hypoxanthine) (EC 2.4.2.8), encoded by WP_062557561.1.
- Guanine + 5-Phospho-alpha-D-ribose 1-diphosphate => GMP + Diphosphate in the cytosol. Guanine phosphoribosyltransferase (EC 2.4.2.8), encoded by WP_062557561.1.
- ATP + GMP <=> ADP + GDP in the cytosol. Guanylate kinase (GMP:ATP) (EC 2.7.4.8), encoded by WP_062559821.1.
- GMP + H2O => Guanosine + Phosphate in the cytosol. 5'-nucleotidase (GMP) (EC 3.1.3.5), encoded by WP_062560026.1.
- Guanosine + Phosphate <=> Guanine + Alpha-D-Ribose 1-phosphate in the cytosol. Purine-nucleoside phosphorylase (Guanosine) (EC 2.4.2.15), no gene assigned.
- Adenine + 5-Phospho-alpha-D-ribose 1-diphosphate => AMP + Diphosphate in the cytosol. Adenine phosphoribosyltransferase (EC 2.4.2.8), encoded by WP_062557581.1.
- 5-Phospho-alpha-D-ribose 1-diphosphate + Uracil => Diphosphate + UMP in the cytosol. Uracil phosphoribosyltransferase (EC 2.4.2.9), encoded by WP_062557838.1.
- H2O + UMP => Phosphate + Uridine in the cytosol. 5'-nucleotidase (UMP) (EC 3.1.3.5), encoded by WP_062560026.1.
- ATP + UMP <=> ADP + UDP in the cytosol. UMP kinase (EC 2.7.4.4), encoded by WP_062558240.1 or WP_062558431.1.
- ATP + CMP <=> ADP + CDP in the cytosol. Cytidylate kinase (CMP) (EC 2.7.4.25), encoded by WP_062558431.1.
- ATP + CDP <=> ADP + CTP in the cytosol. Nucleoside-diphosphate kinase (ATP:CDP) (EC 2.7.4.6), encoded by WP_062559014.1.
- CTP + H2O => CDP + H+ + Phosphate in the cytosol. Nucleoside-triphosphatase (CTP) (EC 3.6.1.5), encoded by WP_062558420.1.
- CDP + Reduced thioredoxin => DCDP + H2O + Oxidized thioredoxin in the cytosol. Ribonucleoside-diphosphate reductase (CDP) (EC 1.17.4.1), encoded by WP_062559465.1 or (WP_062557639.1 and WP_062557640.1).
- ATP + DCMP <=> ADP + DCDP in the cytosol. Cytidylate kinase (dCMP) (EC 2.7.4.25), encoded by WP_062558431.1.
- ATP + DCDP <=> ADP + DCTP in the cytosol. Nucleoside-diphosphate kinase (ATP:dCDP) (EC 2.7.4.6), encoded by WP_062559014.1.
- DCTP + H+ + H2O => DUTP + Ammonium in the cytosol. DCTP deaminase (EC 3.5.4.13), encoded by WP_062558889.1.
- DUTP + H2O => DUMP + H+ + Diphosphate in the cytosol. DUTP diphosphatase (EC 3.6.1.23), encoded by WP_062559743.1.
- DUMP + H2O => Deoxyuridine + Phosphate in the cytosol. 5'-nucleotidase (dUMP) (EC 3.1.3.89), encoded by WP_062560026.1.
- DUMP + 5,10-Methylenetetrahydrofolate => 7,8-Dihydrofolate + DTMP in the cytosol. Thymidylate synthase (EC 2.1.1.45), encoded by WP_062558886.1.
- ATP + DTMP <=> ADP + DTDP in the cytosol. DTMP kinase (EC 2.7.4.9), encoded by WP_062557540.1.
- ATP + DTDP <=> ADP + DTTP in the cytosol. Nucleoside-diphosphate kinase (ATP:dTDP) (EC 2.7.4.6), encoded by WP_062559014.1.
- DTMP + H2O => Phosphate + Thymidine in the cytosol. 5'-nucleotidase (dTMP) (EC 3.1.3.89), encoded by WP_062560026.1.
- ATP + DUMP <=> ADP + DUDP in the cytosol. Uridylate kinase (dUMP) (EC 2.7.4.9), encoded by WP_062558240.1.
- ATP + DUDP <=> ADP + DUTP in the cytosol. Nucleoside-diphosphate kinase (ATP:dUDP) (EC 2.7.4.6), encoded by WP_062559014.1.
- DCTP + H2O => DCMP + H+ + Diphosphate in the cytosol. Nucleoside triphosphate pyrophosphorylase (dctp) (EC 3.6.1.65), encoded by WP_062558657.1.
- DCMP + H2O => Deoxycytidine + Phosphate in the cytosol. 5'-nucleotidase (dCMP) (EC 3.1.3.89), encoded by WP_062560026.1.
- Deoxycytidine + H+ + H2O => Deoxyuridine + Ammonium in the cytosol. Deoxycytidine deaminase (EC 3.5.4.5), no gene assigned.
- CTP + H2O => CMP + H+ + Diphosphate in the cytosol. Nucleoside triphosphate pyrophosphorylase (ctp) (EC 3.6.1.8), encoded by WP_062558657.1.
- 2 GTP => 2 Diphosphate + Cyclic diguanosine monophosphate in the cytosol. Diguanylate cyclase, encoded by WP_062557526.1 or WP_062557531.1 or WP_062557781.1 or WP_062557869.1 or WP_062557900.1 or WP_062557925.1 or WP_062558300.1 or WP_062558301.1 or WP_062558656.1 or WP_062558864.1 or WP_062559083.1 or WP_062559100.1 or WP_062559106.1 or WP_062559109.1 or WP_062559399.1 or WP_062559405.1 or WP_062559476.1.
- GTP + H+ + H2O => Ammonium + XTP in the cytosol. GTP amine hydrolysis (spontaneous), spontaneous (no gene).
- H2O + XTP => H+ + Diphosphate + Xanthosine 5'-phosphate in the cytosol. Nucleoside triphosphate pyrophosphorylase (xtp) (EC 3.6.1.66), encoded by WP_062557998.1.
- H2O + Xanthosine 5'-phosphate => Phosphate + Xanthosine in the cytosol. 5'-nucleotidase (XMP) (EC 3.1.3.5), encoded by WP_062560026.1.
- H2O + 5-Phosphoguanylyl(3->5)guanosine => 2 GMP + H+ in the cytosol. Linear diguanylate phosphodiesterase, no gene assigned.
- ATP + GDP <=> ADP + GTP in the cytosol. Nucleoside-diphosphate kinase (ATP:GDP) (EC 2.7.4.6), encoded by WP_062559014.1.
- ATP + UDP <=> ADP + UTP in the cytosol. Nucleoside-diphosphate kinase (ATP:UDP) (EC 2.7.4.6), encoded by WP_062559014.1.
- ATP + H+ + Nicotinate D-ribonucleotide <=> Deamino-NAD+ + Diphosphate in the cytosol. Nicotinate-nucleotide adenylyltransferase (EC 2.7.7.18), encoded by WP_062559667.1.
- CMP + H2O => Cytidine + Phosphate in the cytosol. 5'-nucleotidase (CMP) (EC 3.1.3.91), encoded by WP_062560026.1.
- ATP + Cytidine => ADP + CMP + H+ in the cytosol. ATP:cytidine 5'-phosphotransferase (EC 2.7.1.48), no gene assigned.
- AMP + H2O => Adenosine + Phosphate in the cytosol. 5'-nucleotidase (AMP) (EC 3.1.3.5), encoded by WP_062560026.1.
- Adenosine + ATP => ADP + AMP + H+ in the cytosol. Adenosine kinase (EC 2.7.1.74), encoded by WP_062559274.1.
- GTP + H2O => GDP + H+ + Phosphate in the cytosol. Nucleoside-triphosphatase (GTP) (EC 3.6.5.6), encoded by WP_062558420.1.
- GTP + H2O => GMP + H+ + Diphosphate in the cytosol. Nucleoside triphosphate pyrophosphorylase (gtp) (EC 3.6.1.8), encoded by WP_062558657.1.
- ADP + Reduced thioredoxin => DADP + H2O + Oxidized thioredoxin in the cytosol. Ribonucleoside-diphosphate reductase (ADP) (EC 1.17.4.1), encoded by WP_062559465.1 or (WP_062557639.1 and WP_062557640.1).
- ATP + DAMP <=> ADP + DADP in the cytosol. Deoxyadenylate kinase (EC 2.7.4.3), encoded by WP_062558369.1 or WP_062560113.1.
- ATP + DADP <=> ADP + DATP in the cytosol. Nucleoside-diphosphate kinase (ATP:dADP) (EC 2.7.4.6), encoded by WP_062559014.1.
- DATP + H+ + H2O => DITP + Ammonium in the cytosol. DATP amine hydrolysis (spontaneous), spontaneous (no gene).
- DITP + H2O => DIMP + H+ + Diphosphate in the cytosol. Nucleoside triphosphate pyrophosphorylase (ditp) (EC 3.6.1.66), encoded by WP_062557998.1.
- DIMP + H2O => Deoxyinosine + Phosphate in the cytosol. 5'-nucleotidase (dIMP), encoded by WP_062560026.1.
- DATP + H2O => DAMP + H+ + Diphosphate in the cytosol. Nucleoside triphosphate pyrophosphorylase (datp) (EC 3.6.1.19), encoded by WP_062559963.1.
- DAMP + H2O => Deoxyadenosine + Phosphate in the cytosol. 5'-nucleotidase (dAMP) (EC 3.1.3.89), encoded by WP_062560026.1.
- GDP + Reduced thioredoxin => DGDP + H2O + Oxidized thioredoxin in the cytosol. Ribonucleoside-diphosphate reductase (GDP) (EC 1.17.4.1), encoded by WP_062559465.1 or (WP_062557639.1 and WP_062557640.1).
- ATP + DGMP <=> ADP + DGDP in the cytosol. Deoxyguanylate kinase (dGMP:ATP) (EC 2.7.4.8), encoded by WP_062559821.1.
- ATP + DGDP <=> ADP + DGTP in the cytosol. Nucleoside-diphosphate kinase (ATP:dGDP) (EC 2.7.4.6), encoded by WP_062559014.1.
- DGTP + H2O => DGMP + H+ + Diphosphate in the cytosol. Nucleoside triphosphate pyrophosphorylase (dgtp) (EC 3.6.1.19), encoded by WP_062558657.1.
- DGMP + H2O => Deoxyguanosine + Phosphate in the cytosol. 5'-nucleotidase (dGMP) (EC 3.1.3.89), encoded by WP_062560026.1.
- Reduced thioredoxin + UDP => DUDP + H2O + Oxidized thioredoxin in the cytosol. Ribonucleoside-diphosphate reductase (UDP) (EC 1.17.4.1), encoded by WP_062559465.1 or (WP_062557639.1 and WP_062557640.1).